DUMP biosynthesis in Phaetusa simplex

Class: Pyrimidine metabolism. Proteins placed by automatic annotation (unreviewed entries).

Sub-pathway: dUMP from dCTP (dUTP route)
Step 2 of 2: dUTP diphosphatase (EC 3.6.1.23). Genes: Dut (PHASIM_R13427, A0A7L4AZT2)
  dUTP + H2O = dUMP + diphosphate + H(+) [RHEA:10248]
